A KEGG organism pathway
Organism: Methanohalobium evestigatum (Prokaryotes > Archaea > Methanobacteriota > Methanohalobium)
Derived from the reference map by orthology, which does not show that the pathway is active here.

## Reactions
  5-Oxopentanoate <=> Glutarate. 5-Oxopentanoate + NAD+ + H2O <=> Glutarate + NADH + H+ (R02401, EC 1.2.1.20). Catalysed by succinate-semialdehyde dehydrogenase / glutarate-semialdehyde dehydrogenase: Metev_2231.
  Acetoacetyl-CoA => Acetyl-CoA. 2 Acetyl-CoA <=> CoA + Acetoacetyl-CoA (R00238, EC 2.3.1.9). Catalysed by acetyl-CoA C-acetyltransferase: Metev_2248.

Name of this pathway: Lysine degradation - Methanohalobium evestigatum
KEGG pathway mev00310
Class: Metabolism > Amino acid metabolism
